AGORA2 Pseudomonas alcaliphila 34: Nitrogen metabolism
Organism: Pseudomonas alcaliphila 34
7 reactions and 5 genes.
Reactions are grouped by the subsystem they have in other AGORA2 strains.

1. carbamate hydro-lyase, EC 4.2.1.104
   Cyanate + H2O => Carbamate  (cytoplasm)
   Genes: g.25866.CDS.4066
   MetaNetX MNXR17227

2. carbamate hydro-lyase, EC 4.2.1.104
   Carbamate + 2 H+ <=> CO2 + Ammonium  (cytoplasm)
   Genes: g.25866.CDS.4066
   MetaNetX MNXR81877

3. nitric oxide dioxygenase, EC 1.14.12.17
   NADH + 2 Nitric oxide + 2 O2 => H+ + NAD+ + 2 Nitrate  (cytoplasm)
   Genes: 1248438.3.532_87.peg
   MetaNetX MNXR3849

4. nitrate reductase NADH, EC 1.7.1.1
   H+ + NADH + Nitrate => H2O + NAD+ + Nitrite  (cytoplasm)
   Genes: 1248438.3.2225_37.peg

5. nitrate reductase NADPH, EC 1.7.1.3
   H+ + NADPH + Nitrate => H2O + NADP+ + Nitrite  (cytoplasm)
   Genes: 1248438.3.2225_37.peg
   MetaNetX MNXR6576

6. nitric oxide dioxygenase, EC 1.14.12.17
   NADPH + 2 Nitric oxide + 2 O2 => H+ + NADP+ + 2 Nitrate  (cytoplasm)
   Genes: 1248438.3.532_87.peg
   MetaNetX MNXR3850

7. Ureidoglycolate hydrolase, EC 3.5.3.19
   H2O + 2 H+ + (-)-Ureidoglycolate => CO2 + glyoxylate + 2 Ammonium  (cytoplasm)
   Genes: g.25866.CDS.3875 or g.25866.CDS.4724
   MetaNetX MNXR84388

Genes: g.25866.CDS.4066, 1248438.3.532_87.peg, 1248438.3.2225_37.peg, g.25866.CDS.3875, g.25866.CDS.4724